Organism: Tarenaya hassleriana
Source: MapMan bin assignment (PLAZA 5.0)

Component Pex2 (1):
THA.LOC104813553

Component Pex10 (1):
THA.LOC104806019

MapMan bin: Protein translocation > peroxisome > importomer translocation system > receptor polyubiquitination system
Identifier: 23.4.1.4
Parent bin: Protein translocation > peroxisome > importomer translocation system
Child terms with annotated genes: Protein translocation > peroxisome > importomer translocation system > receptor polyubiquitination system > component Pex2 (1); Protein translocation > peroxisome > importomer translocation system > receptor polyubiquitination system > component Pex10 (1)
